Organism: Micromonospora chersina. Proteins placed by automatic annotation (unreviewed entries).

Sub-pathway: 7,8-diaminononanoate from 8-amino-7-oxononanoate (SAM route)
Step 1 of 1: adenosylmethionine--8-amino-7-oxononanoate transaminase (EC 2.6.1.62). Genes: bioA (GA0070603_1699, A0A1C6UIP9)
  (8S)-8-amino-7-oxononanoate + S-adenosyl-L-methionine = S-adenosyl-4-methylsulfanyl-2-oxobutanoate + (7R,8S)-7,8-diammoniononanoate [RHEA:16861]

Sub-pathway: biotin from 7,8-diaminononanoate
Step 1 of 2: dethiobiotin synthase (EC 6.3.3.3). Genes: bioD (GA0070603_2306, A0A1C6US04)
  (7R,8S)-7,8-diammoniononanoate + CO2 + ATP = (4R,5S)-dethiobiotin + ADP + phosphate + 3 H(+) [RHEA:15805]
Step 2 of 2: biotin synthase (EC 2.8.1.6). Genes: bioB (GA0070603_2308, A0A1C6US14)
  (4R,5S)-dethiobiotin + (sulfur carrier)-SH + 2 reduced [2Fe-2S]-[ferredoxin] + 2 S-adenosyl-L-methionine = (sulfur carrier)-H + biotin + 2 5'-deoxyadenosine + 2 L-methionine + 2 oxidized [2Fe-2S]-[ferredoxin] [RHEA:22060]

Pathway: biotin biosynthesis (cofactor biosynthesis) in Micromonospora chersina.
